Lipid A biosynthesis in Vibrio cholerae O1 biovar El Tor N16961

Genome GCF_000006745.1 (Gammaproteobacteria); 9 of 9 orthologous groups present.

- LpxA, Acyl-[acyl carrier protein]--UDP-N-acetylglucosamine O-acyltransferase (COG1043; EC 2.3.1.129): VC_RS10860 (WP_000581103.1, 262 aa)
  a (3R)-hydroxyacyl-[ACP] + UDP-N-acetyl-alpha-D-glucosamine = a UDP-3-O-[(3R)-3-hydroxyacyl]-N-acetyl-alpha-D-glucosamine + holo-[ACP]
- LpxC, UDP-3-O-acyl-N-acetylglucosamine deacetylase (COG0774; EC 3.5.1.108): VC_RS11540 (WP_000621097.1, 305 aa)
  a UDP-3-O-[(3R)-3-hydroxyacyl]-N-acetyl-alpha-D-glucosamine + H2O = a UDP-3-O-[(3R)-3-hydroxyacyl]-alpha-D-glucosamine + acetate
- LpxD, UDP-3-O-[3-hydroxymyristoyl] glucosamine N-acyltransferase (COG1044; EC 2.3.1.191): VC_RS10870 (WP_000210023.1, 351 aa)
  a UDP-3-O-[(3R)-3-hydroxyacyl]-alpha-D-glucosamine + a (3R)-hydroxyacyl-[ACP] = a UDP-2-N,3-O-bis[(3R)-3-hydroxyacyl]-alpha-D-glucosamine + holo-[ACP] + H(+)
- LpxB, Lipid A disaccharide synthetase (COG0763; EC 2.4.1.182): VC_RS10855 (WP_001081509.1, 379 aa)
  a lipid X + a UDP-2-N,3-O-bis[(3R)-3-hydroxyacyl]-alpha-D-glucosamine = a lipid A disaccharide + UDP + H(+)
- LpxK, Tetraacyldisaccharide-1-P 4'-kinase (Lipid A 4'-kinase) (COG1663; EC 2.7.1.130): VC_RS09060 (WP_001994134.1, 335 aa)
  a lipid A disaccharide + ATP = a lipid IVA + ADP + H(+)
- KdsA, 3-deoxy-D-manno-octulosonic acid (KDO) 8-phosphate synthase (COG2877; EC 2.5.1.55): VC_RS10440 (WP_000400335.1, 283 aa)
  D-arabinose 5-phosphate + phosphoenolpyruvate + H2O = 3-deoxy-alpha-D-manno-2-octulosonate-8-phosphate + phosphate
- KdsB, CMP-2-keto-3-deoxyoctulosonic acid synthetase (COG1212; EC 2.7.7.38): VC_RS09050 (WP_000011329.1, 252 aa)
  3-deoxy-alpha-D-manno-oct-2-ulosonate + CTP = CMP-3-deoxy-beta-D-manno-octulosonate + diphosphate
- KdtA, 3-deoxy-D-manno-octulosonic-acid transferase (COG1519; EC 2.4.99.12;EC 2.4.99.13): VC_RS01140 (WP_000926843.1, 426 aa)
  a lipid IVA + CMP-3-deoxy-beta-D-manno-octulosonate = an alpha-Kdo-(2->6)-lipid IVA + CMP + H(+); an alpha-Kdo-(2->6)-lipid IVA + CMP-3-deoxy-beta-D-manno-octulosonate = an alpha-Kdo-(2->4)-alpha-Kdo-(2->6)-lipid IVA + CMP + H(+)
- LpxP, Palmitoleoyl-ACP: Kdo2-lipid-IV acyltransferase (COG1560; EC 2.3.1.242): VC_RS01035 (WP_001283385.1, 325 aa), VC_RS01040 (WP_000076197.1, 315 aa), VC_RS07620 (WP_001881365.1, 273 aa)
  (9Z)-hexadecenoyl-[ACP] + alpha-Kdo-(2->4)-alpha-Kdo-(2->6)-lipid IVA (E. coli) = (9Z)-hexadecenoyl-(Kdo)2-lipid IVA (E. coli) + holo-[ACP]
